Pyruvate metabolism in unclassified ML615J-28 Tenericutes (metagenomic species pangenome msp_1008)
Subsystem of Gut microbiome atlas model msp_1008, a genome-scale metabolic model of unclassified ML615J-28 Tenericutes (metagenomic species pangenome msp_1008). It holds 7 reactions.
The model file names no subsystems; reactions are grouped by the subsystem or pathway that their identifiers have in BiGG, VMH, KEGG or MetaCyc, so a group may be only a fragment of its pathway.

- PPi + AMP + Phosphoenolpyruvate -> ATP + Phosphate + Pyruvate + H+ in the cytosol. ATP:pyruvate,orthophosphate phosphotransferase (EC 2.7.9.1), no gene assigned.
- NAD + L-Malate <-> NADH + CO2 + Pyruvate in the cytosol. (S)-Malate:NADP+ oxidoreductase(oxaloacetate-decarboxylating) (EC 1.1.1.38, 1.1.1.39, 1.1.1.40, 4.1.1.3), no gene assigned.
- NADP + L-Malate <-> NADPH + CO2 + Pyruvate in the cytosol. (S)-Malate:NADP+ oxidoreductase(oxaloacetate-decarboxylating) (EC 1.1.1.38, 1.1.1.39, 1.1.1.40, 4.1.1.3), no gene assigned.
- NADH + Pyruvate + H+ -> NAD + D-Lactate in the cytosol. (R)-Lactate:NAD+ oxidoreductase (EC 1.1.1.28), no gene assigned.
- Oxaloacetate + H+ -> CO2 + Pyruvate in the cytosol. Oxaloacetate carboxy-lyase (EC 4.1.1.3), no gene assigned.
- H2O + (R)-S-Lactoylglutathione -> GSH + H+ + D-Lactate in the cytosol. S-(2-Hydroxyacyl)glutathione hydrolase (EC 3.1.2.6), no gene assigned.
- Phosphoenolpyruvate + NDP -> Pyruvate + NTP in the cytosol. NTP:pyruvate O2-phosphotransferase (EC 2.7.1.40), no gene assigned.